Phenylacetate degradation in Streptomyces fodineus

Class: Aromatic compound metabolism. Proteins placed by automatic annotation (unreviewed entries).

Member: phenylacetate--CoA ligase (EC 6.2.1.30). Genes: BFF78_38675 (A0A1D7YKS2)
  2-phenylacetate + ATP + CoA = phenylacetyl-CoA + AMP + diphosphate [RHEA:20956]
